# Benzoate degradation - Burkholderia seminalis
KEGG pathway bsem00362
Organism: Burkholderia seminalis (Prokaryotes > Bacteria > Betaproteobacteria > Burkholderia)
Derived from the reference map by orthology, which does not show that the pathway is active here.
Class: Metabolism > Xenobiotics biodegradation and metabolism

## Catechol ortho-cleavage, catechol => 3-oxoadipate (module M00568, complete in this genome)
1) Catechol => cis,cis-Muconate. Catechol + Oxygen <=> cis,cis-Muconate (R00817, EC 1.13.11.1). Catalysed by catechol 1,2-dioxygenase: WJ12_16765, WJ12_24025.
2) cis,cis-Muconate <=> (S)-5-Oxo-2,5-dihydrofuran-2-acetate (R06989, EC 5.5.1.1). Catalysed by muconate cycloisomerase: WJ12_24030, WJ12_16770.
3) (S)-5-Oxo-2,5-dihydrofuran-2-acetate <=> 2-Oxo-2,3-dihydrofuran-5-acetate (R06990, EC 5.3.3.4). Catalysed by muconolactone D-isomerase: WJ12_24020.
4) 2-Oxo-2,3-dihydrofuran-5-acetate => 3-Oxoadipate. 2-Oxo-2,3-dihydrofuran-5-acetate + H2O <=> 3-Oxoadipate (R02991, EC 3.1.1.24). Catalysed by 3-oxoadipate enol-lactonase: WJ12_20870.

## Further reactions
* Cyclohexane-1-carboxylate => trans-4-Hydroxycyclohexanecarboxylate. Cyclohexane-1-carboxylate + 2 Reduced ferredoxin + Oxygen + 2 H+ <=> trans-4-Hydroxycyclohexanecarboxylate + 2 Oxidized ferredoxin + H2O (R13327, EC 1.14.15.40). Catalysed by 3-phenylpropionate/trans-cinnamate dioxygenase ferredoxin reductase component: WJ12_29335; ferredoxin, 2Fe-2S: WJ12_10690.
* Catechol => 2-Hydroxymuconate semialdehyde. Catechol + Oxygen <=> 2-Hydroxymuconate semialdehyde (R00816, EC 1.13.11.2). Catalysed by catechol 2,3-dioxygenase: WJ12_20035.
* 2-Hydroxy-2,4-pentadienoate => 4-Hydroxy-2-oxopentanoate. 2-Hydroxy-2,4-pentadienoate + H2O <=> 4-Hydroxy-2-oxopentanoate (R02601, EC 4.2.1.80). Catalysed by 2-keto-4-pentenoate hydratase: WJ12_26050.
* 4-Hydroxy-2-oxopentanoate => Acetaldehyde + Pyruvate. Acetaldehyde + Pyruvate <=> 4-Hydroxy-2-oxopentanoate (R00750, EC 4.1.3.39). Catalysed by 4-hydroxy 2-oxovalerate aldolase: WJ12_26060.
* Acetaldehyde <=> Acetyl-CoA. Acetaldehyde + CoA + NAD+ <=> Acetyl-CoA + NADH + H+ (R00228, EC 1.2.1.10). Catalysed by acetaldehyde dehydrogenase: WJ12_26055.
* 2-Hydroxymuconate <=> gamma-Oxalocrotonate (R03966, EC 5.3.2.6). Catalysed by 4-oxalocrotonate tautomerase: WJ12_29250, WJ12_23200, WJ12_24405.
* Benzene-1,2,4-triol => 3-Hydroxy-cis,cis-muconate. Benzene-1,2,4-triol + Oxygen <=> 3-Hydroxy-cis,cis-muconate (R04061, EC 1.13.11.37). Catalysed by hydroxyquinol 1,2-dioxygenase: WJ12_06615, WJ12_23730.
* 2-Maleylacetate => 3-Oxoadipate. 3-Oxoadipate + NAD+ <=> 2-Maleylacetate + NADH + H+ (R02988, EC 1.3.1.32). Catalysed by maleylacetate reductase: WJ12_22335, WJ12_06605, WJ12_23735.
* 3-Oxoadipate => 3-Oxoadipyl-CoA. Succinyl-CoA + 3-Oxoadipate <=> Succinate + 3-Oxoadipyl-CoA (R02990, EC 2.8.3.6). Catalysed by 3-oxoadipate CoA-transferase, alpha subunit: WJ12_20855; 3-oxoadipate CoA-transferase, beta subunit: WJ12_20860.
* 3-Oxoadipyl-CoA => Succinyl-CoA + Acetyl-CoA. Succinyl-CoA + Acetyl-CoA <=> CoA + 3-Oxoadipyl-CoA (R00829, EC 2.3.1.16, 2.3.1.174). Catalysed by acetyl-CoA acyltransferase: WJ12_13605; 3-oxoadipyl-CoA thiolase: WJ12_02330, WJ12_32855.
* 2-Maleylacetate => 3-Oxoadipate. 3-Oxoadipate + NADP+ <=> 2-Maleylacetate + NADPH + H+ (R02989, EC 1.3.1.32). Catalysed by maleylacetate reductase: WJ12_22335, WJ12_06605, WJ12_23735.
* 3,4-Dihydroxybenzoate => 3-Carboxy-cis,cis-muconate. 3,4-Dihydroxybenzoate + Oxygen <=> 3-Carboxy-cis,cis-muconate (R01631, EC 1.13.11.3). Catalysed by protocatechuate 3,4-dioxygenase, alpha subunit: WJ12_26325; protocatechuate 3,4-dioxygenase, beta subunit: WJ12_26330.
* 3-Carboxy-cis,cis-muconate => 2-Carboxy-2,5-dihydro-5-oxofuran-2-acetate. 2-Carboxy-2,5-dihydro-5-oxofuran-2-acetate <=> 3-Carboxy-cis,cis-muconate (R03307, EC 5.5.1.2). Catalysed by 3-carboxy-cis,cis-muconate cycloisomerase: WJ12_20865.
* 2-Carboxy-2,5-dihydro-5-oxofuran-2-acetate <=> 2-Oxo-2,3-dihydrofuran-5-acetate. 2-Carboxy-2,5-dihydro-5-oxofuran-2-acetate <=> 2-Oxo-2,3-dihydrofuran-5-acetate + CO2 (R03470, EC 4.1.1.44). Catalysed by 4-carboxymuconolactone decarboxylase: WJ12_33080, WJ12_20875, WJ12_09240, WJ12_23435, WJ12_25875.
* 4-Hydroxybenzoate <=> 3,4-Dihydroxybenzoate. 4-Hydroxybenzoate + Oxygen + NADPH + H+ <=> 3,4-Dihydroxybenzoate + NADP+ + H2O (R01298, EC 1.14.13.2). Catalysed by p-hydroxybenzoate 3-monooxygenase: WJ12_20850.
* 3-Hydroxypimeloyl-CoA => 3-Oxopimeloyl-CoA. 3-Hydroxypimeloyl-CoA + NAD+ <=> 3-Oxopimeloyl-CoA + NADH + H+ (R05305, EC 1.1.1.35). Catalysed by 3-hydroxyacyl-CoA dehydrogenase: WJ12_09550, WJ12_14465, WJ12_13610.
* 3-Oxopimeloyl-CoA => Glutaryl-CoA. 3-Oxopimeloyl-CoA + CoA <=> Glutaryl-CoA + Acetyl-CoA (R05586, EC 2.3.1.16). Catalysed by acetyl-CoA acyltransferase: WJ12_13605.
* Glutaryl-CoA => Crotonoyl-CoA. Glutaryl-CoA + Electron-transferring flavoprotein <=> Crotonoyl-CoA + Reduced electron-transferring flavoprotein + CO2 (R02488, EC 1.3.8.6). Catalysed by glutaryl-CoA dehydrogenase: WJ12_03675.
* Crotonoyl-CoA => (S)-3-Hydroxybutanoyl-CoA. (S)-3-Hydroxybutanoyl-CoA <=> Crotonoyl-CoA + H2O (R03026, EC 4.2.1.17). Catalysed by enoyl-CoA hydratase: WJ12_02340.
* (S)-3-Hydroxybutanoyl-CoA => Acetoacetyl-CoA. (S)-3-Hydroxybutanoyl-CoA + NADP+ <=> Acetoacetyl-CoA + NADPH + H+ (R01976, EC 1.1.1.157). Catalysed by 3-hydroxybutyryl-CoA dehydrogenase: WJ12_18090, WJ12_23250, WJ12_28465.
* Acetoacetyl-CoA => Acetyl-CoA. 2 Acetyl-CoA <=> CoA + Acetoacetyl-CoA (R00238, EC 2.3.1.16, 2.3.1.9). Catalysed by acetyl-CoA C-acetyltransferase: WJ12_13870, WJ12_09540, WJ12_18670, WJ12_08975, WJ12_18095; acetyl-CoA acyltransferase: WJ12_13605.
* 3-Sulfocatechol => 2-Hydroxymuconate. 3-Sulfocatechol + Oxygen + H2O <=> 2-Hydroxymuconate + Sulfite (R07795, EC 1.13.11.2). Catalysed by catechol 2,3-dioxygenase: WJ12_20035.
* Benzoate => (1R,6S)-1,6-Dihydroxycyclohexa-2,4-diene-1-carboxylate. Benzoate + NADH + H+ + Oxygen <=> (1R,6S)-1,6-Dihydroxycyclohexa-2,4-diene-1-carboxylate + NAD+ (R05621, EC 1.14.12.10). Catalysed by benzoate/toluate 1,2-dioxygenase subunit alpha: WJ12_16760; benzoate/toluate 1,2-dioxygenase subunit beta: WJ12_16755; benzoate/toluate 1,2-dioxygenase reductase component: WJ12_16750.
* (1R,6S)-1,6-Dihydroxycyclohexa-2,4-diene-1-carboxylate => Catechol. (1R,6S)-1,6-Dihydroxycyclohexa-2,4-diene-1-carboxylate + NAD+ <=> Catechol + NADH + CO2 + H+ (R00813, EC 1.3.1.25). Catalysed by dihydroxycyclohexadiene carboxylate dehydrogenase: benD (WJ12_16745).
* Benzoate => (1R,6S)-1,6-Dihydroxycyclohexa-2,4-diene-1-carboxylate. Benzoate + NADPH + H+ + Oxygen <=> (1R,6S)-1,6-Dihydroxycyclohexa-2,4-diene-1-carboxylate + NADP+ (R05622, EC 1.14.12.10). Catalysed by benzoate/toluate 1,2-dioxygenase subunit alpha: WJ12_16760; benzoate/toluate 1,2-dioxygenase subunit beta: WJ12_16755; benzoate/toluate 1,2-dioxygenase reductase component: WJ12_16750.
* 2,6-Dihydroxybenzoate => Resorcinol. 2,6-Dihydroxybenzoate <=> Resorcinol + CO2 (R11353, EC 4.1.1.103). Catalysed by gamma-resorcylate decarboxylase: WJ12_23745.
* Resorcinol => Benzene-1,2,4-triol. Resorcinol + FADH2 + Oxygen <=> Benzene-1,2,4-triol + FAD + H2O (R11348, EC 1.14.14.27). Catalysed by resorcinol 4-hydroxylase (FADH2): WJ12_23750.

## Modules complete in this genome
* Benzoate degradation, benzoate => catechol / methylbenzoate => methylcatechol (M00551)
* Catechol ortho-cleavage, catechol => 3-oxoadipate (M00568)
